A KEGG organism pathway
Organism: Lancefieldella parvula (Prokaryotes > Bacteria > Actinomycetota > Lancefieldella)
Derived from the reference map by orthology, which does not show that the pathway is active here.

## Reaction sequence 1
Step 1: L-Glutamine => Carbamoyl phosphate. 2 ATP + L-Glutamine + HCO3- + H2O <=> 2 ADP + Orthophosphate + L-Glutamate + Carbamoyl phosphate (R00575, EC 6.3.5.5). Catalysed by carbamoyl-phosphate synthase large subunit: Apar_0613; carbamoyl-phosphate synthase small subunit: Apar_0612.
Step 2: Carbamoyl phosphate => N-Carbamoyl-L-aspartate. Carbamoyl phosphate + L-Aspartate <=> Orthophosphate + N-Carbamoyl-L-aspartate (R01397, EC 2.1.3.2). Catalysed by aspartate carbamoyltransferase catalytic subunit: Apar_0814.
Step 3: N-Carbamoyl-L-aspartate <=> (S)-Dihydroorotate. (S)-Dihydroorotate + H2O <=> N-Carbamoyl-L-aspartate (R01993, EC 3.5.2.3). Catalysed by dihydroorotase: Apar_0813.
Step 4: (S)-Dihydroorotate <=> Orotate. (S)-Dihydroorotate + NAD+ <=> Orotate + H+ + NADH (R01869, EC 1.3.1.14). Catalysed by dihydroorotate dehydrogenase electron transfer subunit: Apar_0812; dihydroorotate dehydrogenase (NAD+) catalytic subunit: Apar_0811.
Step 5: Orotate + 5-Phospho-alpha-D-ribose 1-diphosphate <=> Orotidine 5'-phosphate. Orotidine 5'-phosphate + Diphosphate <=> Orotate + 5-Phospho-alpha-D-ribose 1-diphosphate (R01870, EC 2.4.2.10). Catalysed by orotate phosphoribosyltransferase: Apar_0369.
Step 6: Orotidine 5'-phosphate => UMP. Orotidine 5'-phosphate <=> UMP + CO2 (R00965, EC 4.1.1.23). Catalysed by orotidine-5'-phosphate decarboxylase: Apar_0810.

## Reaction sequence 2 (genes listed for only part of it)
Step 1: UMP <=> UDP. ATP + UMP <=> ADP + UDP (R00158, EC 2.7.4.22). Catalysed by uridylate kinase: Apar_0707.
Step 2: UDP <=> UTP. Reaction R00156. No gene is listed for this step.
Step 3: UTP => CTP. ATP + UTP + Ammonia <=> ADP + Orthophosphate + CTP (R00571, EC 6.3.4.2). Catalysed by CTP synthase: Apar_0475. Alternatively: ATP + UTP + L-Glutamine + H2O <=> ADP + Orthophosphate + CTP + L-Glutamate (R00573, EC 6.3.4.2). Catalysed by CTP synthase: Apar_0475.
Step 4: CTP <=> CDP. Reaction R00570. No gene is listed for this step.

## Reaction sequence 3 (genes listed for only part of it)
Step 1: UDP => dUDP. Reaction R02018. No gene is listed for this step.
Step 2: dUDP <=> dUTP. Reaction R02331. No gene is listed for this step.
Step 3: dUTP => dUMP. dUTP + H2O <=> dUMP + Diphosphate (R02100, EC 3.6.1.23). Catalysed by dUTP diphosphatase: Apar_0767.
Step 4: dUMP => dTMP. dUMP + 5,10-Methylenetetrahydrofolate <=> Dihydrofolate + dTMP (R02101, EC 2.1.1.45). Catalysed by thymidylate synthase: Apar_0632.
Step 5: dTMP => dTDP. ATP + dTMP <=> ADP + dTDP (R02094, EC 2.7.4.9). Catalysed by dTMP kinase: Apar_1092.
Step 6: dTDP <=> dTTP. Reaction R02093. No gene is listed for this step.

## Further reactions
  5,6-Dihydrouracil <=> 3-Ureidopropionate. 5,6-Dihydrouracil + H2O <=> 3-Ureidopropionate (R02269, EC 3.5.2.2). Catalysed by dihydropyrimidinase: Apar_0244.
  (R)-5,6-Dihydrothymine <=> (R)-3-Ureidoisobutyrate. (R)-5,6-Dihydrothymine + H2O <=> (R)-3-Ureidoisobutyrate (R03055, EC 3.5.2.2). Catalysed by dihydropyrimidinase: Apar_0244.
  Uracil => UMP. UMP + Diphosphate <=> Uracil + 5-Phospho-alpha-D-ribose 1-diphosphate (R00966, EC 2.4.2.9). Catalysed by uracil phosphoribosyltransferase: Apar_1306; pyrimidine operon attenuation protein / uracil phosphoribosyltransferase: Apar_0815.
  Uracil <=> Pseudouridine 5'-phosphate. Uracil + D-Ribose 5-phosphate <=> Pseudouridine 5'-phosphate + H2O (R01055, EC 4.2.1.70). Catalysed by pseudouridylate synthase: Apar_0138.
  Uridine <=> Uracil. Uridine + Orthophosphate <=> Uracil + alpha-D-Ribose 1-phosphate (R01876, EC 2.4.2.2). Catalysed by pyrimidine-nucleoside phosphorylase: Apar_0147.
  dUMP => dUDP. ATP + dUMP <=> ADP + dUDP (R02098, EC 2.7.4.9). Catalysed by dTMP kinase: Apar_1092.
  dUMP => Deoxyuridine. dUMP + H2O <=> Deoxyuridine + Orthophosphate (R02102, EC 3.1.3.89). Catalysed by 5'-deoxynucleotidase: Apar_0292.
  Deoxyuridine <=> Uracil. Deoxyuridine + Orthophosphate <=> Uracil + 2-Deoxy-D-ribose 1-phosphate (R02484, EC 2.4.2.2). Catalysed by pyrimidine-nucleoside phosphorylase: Apar_0147.
  dTMP => Thymidine. dTMP + H2O <=> Thymidine + Orthophosphate (R01569, EC 3.1.3.89). Catalysed by 5'-deoxynucleotidase: Apar_0292.
  Thymidine <=> Thymine + 2-Deoxy-D-ribose 1-phosphate. Thymidine + Orthophosphate <=> Thymine + 2-Deoxy-D-ribose 1-phosphate (R01570, EC 2.4.2.2). Catalysed by pyrimidine-nucleoside phosphorylase: Apar_0147.
  dTTP => dTMP. dTTP + H2O <=> dTMP + Diphosphate (R11323, EC 3.6.1.-). Catalysed by nucleoside triphosphate pyrophosphatase: Apar_0649.
  UTP => UMP. UTP + H2O <=> UMP + Diphosphate (R00662, EC 3.6.1.-). Catalysed by nucleoside triphosphate pyrophosphatase: Apar_0649.
  UTP => dUTP. UTP + Formate <=> dUTP + CO2 + H2O (R11635, EC 1.1.98.6). Catalysed by ribonucleoside-triphosphate reductase (formate): Apar_1124.
  CTP => CMP. CTP + H2O <=> CMP + Diphosphate (R00515, EC 3.6.1.-). Catalysed by nucleoside triphosphate pyrophosphatase: Apar_0649.
  Cytosine <=> Cytidine. Cytidine + Orthophosphate <=> Cytosine + alpha-D-Ribose 1-phosphate (R02296, EC 2.4.2.2). Catalysed by pyrimidine-nucleoside phosphorylase: Apar_0147.
  CMP <=> CDP. ATP + CMP <=> ADP + CDP (R00512, EC 2.7.4.25). Catalysed by pantoate ligase / CMP/dCMP kinase: Apar_0725.
  dCMP => Deoxycytidine. dCMP + H2O <=> Deoxycytidine + Orthophosphate (R01664, EC 3.1.3.89). Catalysed by 5'-deoxynucleotidase: Apar_0292.
  dCMP <=> dCDP. ATP + dCMP <=> ADP + dCDP (R01665, EC 2.7.4.25). Catalysed by pantoate ligase / CMP/dCMP kinase: Apar_0725.
  Deoxycytidine => Deoxyuridine. Deoxycytidine + H2O <=> Deoxyuridine + Ammonia (R02485, EC 3.5.4.5). Catalysed by cytidine deaminase: Apar_0146.
  dCTP => dUTP. dCTP + H2O <=> dUTP + Ammonia (R02325, EC 3.5.4.13). Catalysed by dCTP deaminase: Apar_0993.
  Cytidine => Uridine. Cytidine + H2O <=> Uridine + Ammonia (R01878, EC 3.5.4.5). Catalysed by cytidine deaminase: Apar_0146.
  CTP => dCTP. CTP + Formate <=> dCTP + CO2 + H2O (R11636, EC 1.1.98.6). Catalysed by ribonucleoside-triphosphate reductase (formate): Apar_1124.
  Pseudouridine => Pseudouridine 5'-phosphate. ATP + Pseudouridine <=> ADP + Pseudouridine 5'-phosphate (R03315, EC 2.7.1.83). Catalysed by pseudouridine kinase: Apar_0139.

The pathway described above: Pyrimidine metabolism - Lancefieldella parvula
KEGG pathway apv00240
Class: Metabolism > Nucleotide metabolism
